A KEGG organism pathway
Organism: Micromonospora tulbaghiae (Prokaryotes > Bacteria > Actinomycetota > Micromonospora)
Projected from a reference pathway through KEGG orthologs, so not all of it need apply to this organism.

[Reaction sequence 1]
1. Chorismate => 3-[(1-Carboxyvinyl)oxy]benzoate. Chorismate <=> 3-[(1-Carboxyvinyl)oxy]benzoate + H2O (R10666, EC 4.2.1.151). Catalysed by chorismate dehydratase: CSH63_23365.
2. 3-[(1-Carboxyvinyl)oxy]benzoate => 6-Amino-6-deoxyfutalosine. S-Adenosyl-L-methionine + 3-[(1-Carboxyvinyl)oxy]benzoate + H2O <=> 6-Amino-6-deoxyfutalosine + L-Methionine + HCO3- (R10667, EC 2.5.1.120). Catalysed by aminodeoxyfutalosine synthase: CSH63_23465.
3. 6-Amino-6-deoxyfutalosine => Futalosine. 6-Amino-6-deoxyfutalosine + H2O <=> Futalosine + Ammonia (R10695, EC 3.5.4.40). Catalysed by aminodeoxyfutalosine deaminase: CSH63_13540.
4. Futalosine => Dehypoxanthine futalosine. Futalosine + H2O <=> Dehypoxanthine futalosine + Hypoxanthine (R08587, EC 3.2.2.26). Catalysed by futalosine hydrolase: CSH63_22710.
5. Dehypoxanthine futalosine => Cyclic dehypoxanthine futalosine. Dehypoxanthine futalosine + S-Adenosyl-L-methionine <=> Cyclic dehypoxanthine futalosine + 5'-Deoxyadenosine + L-Methionine (R08588, EC 1.21.98.1). Catalysed by cyclic dehypoxanthinyl futalosine synthase: mqnC (CSH63_23310).
6. Cyclic dehypoxanthine futalosine => 1,4-Dihydroxy-6-naphthoate. Cyclic dehypoxanthine futalosine <=> 1,4-Dihydroxy-6-naphthoate + Glycerone (R08589, EC 4.1.99.29). Catalysed by 5,8-dihydroxy-2-naphthoate synthase: CSH63_22730.

[Reaction sequence 2 (genes listed for only part of it)]
1. Chorismate <=> 4-Hydroxybenzoate. Reaction R01302. No gene is listed for this step.
2. 4-Hydroxybenzoate + all-trans-Polyprenyl diphosphate => 4-Hydroxy-3-polyprenylbenzoate. all-trans-Polyprenyl diphosphate + 4-Hydroxybenzoate <=> 4-Hydroxy-3-polyprenylbenzoate + Diphosphate (R05000, EC 2.5.1.39). Catalysed by 4-hydroxybenzoate polyprenyltransferase: ubiA (CSH63_23530).
3. 4-Hydroxy-3-polyprenylbenzoate => 2-Polyprenylphenol. 2-Polyprenylphenol + CO2 <=> 4-Hydroxy-3-polyprenylbenzoate (R04985, EC 4.1.1.98). Catalysed by 4-hydroxy-3-polyprenylbenzoate decarboxylase: CSH63_23535; flavin prenyltransferase: CSH63_23520.
4. 2-Polyprenylphenol => 2-Polyprenyl-6-hydroxyphenol. Reaction R08768. No gene is listed for this step.
5. 2-Polyprenyl-6-hydroxyphenol => 2-Polyprenyl-6-methoxyphenol. 2-Polyprenyl-6-hydroxyphenol + S-Adenosyl-L-methionine <=> 2-Polyprenyl-6-methoxyphenol + S-Adenosyl-L-homocysteine (R08769, EC 2.1.1.222). Catalysed by 2-polyprenyl-6-hydroxyphenyl methylase / 3-demethylubiquinone-9 3-methyltransferase: CSH63_28130.
6. 2-Polyprenyl-6-methoxyphenol => 2-Methoxy-6-all-trans-polyprenyl-1,4-benzoquinol. Reaction R12658. No gene is listed for this step.
7. 2-Methoxy-6-all-trans-polyprenyl-1,4-benzoquinol => 5-Methoxy-2-methyl-3-(all-trans-polyprenyl)benzene-1,4-diol. S-Adenosyl-L-methionine + 2-Methoxy-6-all-trans-polyprenyl-1,4-benzoquinol <=> S-Adenosyl-L-homocysteine + 5-Methoxy-2-methyl-3-(all-trans-polyprenyl)benzene-1,4-diol (R09737, EC 2.1.1.201). Catalysed by demethylmenaquinone methyltransferase / 2-methoxy-6-polyprenyl-1,4-benzoquinol methylase: CSH63_23305.
8. 5-Methoxy-2-methyl-3-(all-trans-polyprenyl)benzene-1,4-diol => 3-Demethylubiquinol. Reaction R12067. No gene is listed for this step.
9. 3-Demethylubiquinol => Ubiquinol. S-Adenosyl-L-methionine + 3-Demethylubiquinol <=> S-Adenosyl-L-homocysteine + Ubiquinol (R12657, EC 2.1.1.64). Catalysed by 2-polyprenyl-6-hydroxyphenyl methylase / 3-demethylubiquinone-9 3-methyltransferase: CSH63_28130.

[Further reactions]
- 1,4-Dihydroxy-2-naphthoyl-CoA => 1,4-Dihydroxy-2-naphthoate. 1,4-Dihydroxy-2-naphthoyl-CoA + H2O <=> 1,4-Dihydroxy-2-naphthoate + CoA (R07262, EC 3.1.2.28). Catalysed by 1,4-dihydroxy-2-naphthoyl-CoA hydrolase: CSH63_12760.
- Demethylmenaquinol => Menaquinol. Demethylmenaquinol + S-Adenosyl-L-methionine <=> Menaquinol + S-Adenosyl-L-homocysteine (R09736, EC 2.1.1.163). Catalysed by demethylmenaquinone methyltransferase / 2-methoxy-6-polyprenyl-1,4-benzoquinol methylase: CSH63_23305.
- Phylloquinone => Phylloquinol. Phylloquinone + NADH + H+ <=> Phylloquinol + NAD+ (R03816, EC 1.6.5.2). Catalysed by NAD(P)H dehydrogenase (quinone): CSH63_03785, CSH63_15415.
- Menaquinone => Menaquinol. Menaquinone + H+ + NADH <=> Menaquinol + NAD+ (R02964, EC 1.6.5.2). Catalysed by NAD(P)H dehydrogenase (quinone): CSH63_03785, CSH63_15415.
- 3-(4-Hydroxyphenyl)pyruvate => Homogentisate. 3-(4-Hydroxyphenyl)pyruvate + Oxygen <=> Homogentisate + CO2 (R02521, EC 1.13.11.27). Catalysed by 4-hydroxyphenylpyruvate dioxygenase: hppD (CSH63_28235).
- 2-Polyprenyl-6-methoxy-1,4-benzoquinone + S-Adenosyl-L-methionine <=> 2-Polyprenyl-3-methyl-6-methoxy-1,4-benzoquinone + S-Adenosyl-L-homocysteine (R08774). Catalysed by demethylmenaquinone methyltransferase / 2-methoxy-6-polyprenyl-1,4-benzoquinol methylase: CSH63_23305.

Name of this pathway: Ubiquinone and other terpenoid-quinone biosynthesis - Micromonospora tulbaghiae
KEGG pathway mtua00130
Class: Metabolism > Metabolism of cofactors and vitamins

[Modules complete in this genome]
- Menaquinone biosynthesis, futalosine pathway (M00930)
